Pyrimidine metabolism - Enterobacteriaceae bacterium S05
KEGG pathway ebu00240
Organism: Enterobacteriaceae bacterium S05 (Prokaryotes > Bacteria > Enterobacteria > unclassified Enterobacteriaceae)
Genes are placed on KEGG's reference pathway by orthology. The organism may not use every step.
Class: Metabolism > Nucleotide metabolism

[De novo pyrimidine biosynthesis, glutamine (+ PRPP) => UMP (module M00051, complete in this genome)]
(1) L-Glutamine => Carbamoyl phosphate. 2 ATP + L-Glutamine + HCO3- + H2O <=> 2 ADP + Orthophosphate + L-Glutamate + Carbamoyl phosphate (R00575, EC 6.3.5.5). Catalysed by carbamoyl-phosphate synthase large subunit: carB (CUC76_11465); carbamoyl-phosphate synthase small subunit: CUC76_11470.
(2) Carbamoyl phosphate => N-Carbamoyl-L-aspartate. Carbamoyl phosphate + L-Aspartate <=> Orthophosphate + N-Carbamoyl-L-aspartate (R01397, EC 2.1.3.2). Catalysed by aspartate carbamoyltransferase catalytic subunit: CUC76_12790; aspartate carbamoyltransferase regulatory subunit: CUC76_12795.
(3) N-Carbamoyl-L-aspartate <=> (S)-Dihydroorotate. (S)-Dihydroorotate + H2O <=> N-Carbamoyl-L-aspartate (R01993, EC 3.5.2.3). Catalysed by dihydroorotase: CUC76_05865, CUC76_12870.
(4) (S)-Dihydroorotate <=> Orotate. (S)-Dihydroorotate + Quinone <=> Orotate + Hydroquinone (R01868, EC 1.3.5.2). Catalysed by dihydroorotate dehydrogenase: CUC76_06470.
(5) Orotate + 5-Phospho-alpha-D-ribose 1-diphosphate <=> Orotidine 5'-phosphate. Orotidine 5'-phosphate + Diphosphate <=> Orotate + 5-Phospho-alpha-D-ribose 1-diphosphate (R01870, EC 2.4.2.10). Catalysed by orotate phosphoribosyltransferase: CUC76_16205.
(6) Orotidine 5'-phosphate => UMP. Orotidine 5'-phosphate <=> UMP + CO2 (R00965, EC 4.1.1.23). Catalysed by orotidine-5'-phosphate decarboxylase: CUC76_04300.

[Pyrimidine deoxyribonucleotide biosynthesis, UDP => dTTP (module M00938, complete in this genome)]
(1) UDP => dUDP. dUDP + Thioredoxin disulfide + H2O <=> Thioredoxin + UDP (R02018, EC 1.17.4.1). Catalysed by ribonucleoside-diphosphate reductase alpha chain: CUC76_21275, CUC76_23200; ribonucleoside-diphosphate reductase beta chain: nrdF (CUC76_21270), CUC76_23195.
(2) dUDP <=> dUTP. ATP + dUDP <=> ADP + dUTP (R02331, EC 2.7.4.6). Catalysed by nucleoside-diphosphate kinase: CUC76_22135.
(3) dUTP => dUMP. dUTP + H2O <=> dUMP + Diphosphate (R02100, EC 3.6.1.23). Catalysed by dUTP diphosphatase: CUC76_16215.
(4) dUMP => dTMP. dUMP + 5,10-Methylenetetrahydrofolate <=> Dihydrofolate + dTMP (R02101, EC 2.1.1.45). Catalysed by thymidylate synthase: CUC76_20130.
(5) dTMP => dTDP. ATP + dTMP <=> ADP + dTDP (R02094, EC 2.7.4.9). Catalysed by dTMP kinase: CUC76_05750.
(6) dTDP <=> dTTP. ATP + dTDP <=> ADP + dTTP (R02093, EC 2.7.4.6). Catalysed by nucleoside-diphosphate kinase: CUC76_22135.

[Pyrimidine ribonucleotide biosynthesis, UMP => UDP/UTP,CDP/CTP (module M00052, complete in this genome)]
(1) UMP <=> UDP. ATP + UMP <=> ADP + UDP (R00158, EC 2.7.4.22). Catalysed by uridylate kinase: CUC76_10695.
(2) UDP <=> UTP. ATP + UDP <=> ADP + UTP (R00156, EC 2.7.4.6). Catalysed by nucleoside-diphosphate kinase: CUC76_22135.
(3) UTP => CTP. ATP + UTP + Ammonia <=> ADP + Orthophosphate + CTP (R00571, EC 6.3.4.2). Catalysed by CTP synthase: pyrG (CUC76_20635). Alternatively: ATP + UTP + L-Glutamine + H2O <=> ADP + Orthophosphate + CTP + L-Glutamate (R00573, EC 6.3.4.2). Catalysed by CTP synthase: pyrG.
(4) CTP <=> CDP. ATP + CDP <=> ADP + CTP (R00570, EC 2.7.4.6). Catalysed by nucleoside-diphosphate kinase: CUC76_22135.

[Pyrimidine degradation, uracil => 3-hydroxypropanoate (module M00939, complete in this genome)]
(1) Uracil => (Z)-3-Ureidoacrylate peracid. Uracil + Reduced FMN + Oxygen <=> (Z)-3-Ureidoacrylate peracid + FMN (R09936, EC 1.14.99.46). Catalysed by pyrimidine oxygenase: rutA (CUC76_06065); flavin reductase: rutF (CUC76_06090).
(2) (Z)-3-Ureidoacrylate peracid => (Z)-3-Peroxyaminoacrylate. (Z)-3-Ureidoacrylate peracid + H2O <=> (Z)-3-Peroxyaminoacrylate + Carbamate (R09947, EC 3.5.1.110). Catalysed by ureidoacrylate peracid hydrolase: rutB (CUC76_06070).
(3) (Z)-3-Peroxyaminoacrylate <=> Aminoacrylate (R09982). Catalysed by aminoacrylate peracid reductase: rutC (CUC76_06075).
(4) Aminoacrylate => 3-Oxopropanoate. Aminoacrylate + H2O <=> 3-Oxopropanoate + Ammonia (R09983, EC 3.5.1.-). Catalysed by aminoacrylate hydrolase: rutD (CUC76_06080).
(5) 3-Oxopropanoate => 3-Hydroxypropanoate. 3-Hydroxypropanoate + NADP+ <=> 3-Oxopropanoate + NADPH + H+ (R09289, EC 1.1.1.-). Catalysed by 3-hydroxypropanoate dehydrogenase: CUC76_06085; 3-hydroxy acid dehydrogenase / malonic semialdehyde reductase: CUC76_03045.

[Deoxyribonucleotide biosynthesis, ADP/GDP/CDP/UDP => dATP/dGTP/dCTP/dUTP (module M00053, complete in this genome)]
(1) ADP => dADP. dADP + Thioredoxin disulfide + H2O <=> Thioredoxin + ADP (R02017, EC 1.17.4.1). Catalysed by ribonucleoside-diphosphate reductase alpha chain: CUC76_21275, CUC76_23200; ribonucleoside-diphosphate reductase beta chain: nrdF, CUC76_23195.
(2) dADP => dATP. ATP + dADP <=> ADP + dATP (R01137, EC 2.7.4.6). Catalysed by nucleoside-diphosphate kinase: CUC76_22135.
(3) New starting compound: GDP => dGDP. dGDP + Thioredoxin disulfide + H2O <=> GDP + Thioredoxin (R02019, EC 1.17.4.1). Catalysed by ribonucleoside-diphosphate reductase alpha chain: CUC76_21275, CUC76_23200; ribonucleoside-diphosphate reductase beta chain: nrdF, CUC76_23195.
(4) dGDP => dGTP. ATP + dGDP <=> ADP + dGTP (R01857, EC 2.7.4.6). Catalysed by nucleoside-diphosphate kinase: CUC76_22135.
(5) New starting compound: CDP => dCDP. dCDP + Thioredoxin disulfide + H2O <=> Thioredoxin + CDP (R02024, EC 1.17.4.1). Catalysed by ribonucleoside-diphosphate reductase alpha chain: CUC76_21275, CUC76_23200; ribonucleoside-diphosphate reductase beta chain: nrdF, CUC76_23195.
(6) dCDP <=> dCTP. ATP + dCDP <=> ADP + dCTP (R02326, EC 2.7.4.6). Catalysed by nucleoside-diphosphate kinase: CUC76_22135.
(7) New starting compound: UDP => dUDP. Reaction R02018 (CUC76_21275, CUC76_23200, nrdF, CUC76_23195), as in step 1 of module M00938.
(8) dUDP <=> dUTP. Reaction R02331 (CUC76_22135), as in step 2 of module M00938.

[Further reactions]
  3-Ureidopropionate => beta-Alanine. 3-Ureidopropionate + H2O <=> beta-Alanine + CO2 + Ammonia (R00905, EC 3.5.1.6). Catalysed by beta-ureidopropionase / N-carbamoyl-L-amino-acid hydrolase: CUC76_08600.
  (R)-3-Ureidoisobutyrate => (R)-3-Amino-2-methylpropanoate. (R)-3-Ureidoisobutyrate + H2O <=> (R)-3-Amino-2-methylpropanoate + CO2 + Ammonia (R04666, EC 3.5.1.6). Catalysed by beta-ureidopropionase / N-carbamoyl-L-amino-acid hydrolase: CUC76_08600.
  Uracil => UMP. UMP + Diphosphate <=> Uracil + 5-Phospho-alpha-D-ribose 1-diphosphate (R00966, EC 2.4.2.9). Catalysed by uracil phosphoribosyltransferase: CUC76_22260.
  UMP => Uridine. UMP + H2O <=> Uridine + Orthophosphate (R00963, EC 3.1.3.5, 3.1.3.-). Catalysed by 5'-nucleotidase: CUC76_07900; 5'/3'-nucleotidase: CUC76_20730; pyrimidine 5'-nucleotidase: CUC76_11830; 5'-nucleotidase / UDP-sugar diphosphatase: ushA (CUC76_09265).
  Uridine => UMP. ATP + Uridine <=> ADP + UMP (R00964, EC 2.7.1.48). Catalysed by uridine kinase: CUC76_23890.
  UMP => Uracil. UMP + H2O <=> Uracil + D-Ribose 5-phosphate (R12955, EC 3.2.2.10). Catalysed by pyrimidine/purine-5'-nucleotide nucleosidase: CUC76_20565.
  Uridine => UMP. UTP + Uridine <=> UDP + UMP (R00967). Catalysed by uridine kinase: CUC76_23890.
  Uridine => UMP. GTP + Uridine <=> GDP + UMP (R00968, EC 2.7.1.48). Catalysed by uridine kinase: CUC76_23890.
  Uridine => UMP. ITP + Uridine <=> IDP + UMP (R00970). Catalysed by uridine kinase: CUC76_23890.
  Uridine => Uracil. Uridine + H2O <=> Uracil + D-Ribose (R01080, EC 3.2.2.3, 3.2.2.8). Catalysed by pyrimidine-specific ribonucleoside hydrolase: CUC76_01560; non-specific riboncleoside hydrolase: CUC76_11555.
  Uridine <=> Uracil. Uridine + Orthophosphate <=> Uracil + alpha-D-Ribose 1-phosphate (R01876, EC 2.4.2.2, 2.4.2.3). Catalysed by uridine phosphorylase: CUC76_14475; purine/pyrimidine-nucleoside phosphorylase: CUC76_09915.
  Uridine => UMP. dGTP + Uridine <=> dGDP + UMP (R01880). Catalysed by uridine kinase: CUC76_23890.
  Uridine => UMP. dTTP + Uridine <=> dTDP + UMP (R02097). Catalysed by uridine kinase: CUC76_23890.
  Uridine => UMP. dCTP + Uridine <=> dCDP + UMP (R02327). Catalysed by uridine kinase: CUC76_23890.
  Uridine => UMP. dUTP + Uridine <=> dUDP + UMP (R02332). Catalysed by uridine kinase: CUC76_23890.
  dUMP => dUDP. ATP + dUMP <=> ADP + dUDP (R02098, EC 2.7.4.9). Catalysed by dTMP kinase: CUC76_05750.
  dUMP => Deoxyuridine. dUMP + H2O <=> Deoxyuridine + Orthophosphate (R02102, EC 3.1.3.5, 3.1.3.89, 3.1.3.-). Catalysed by 5'-nucleotidase: CUC76_07900; 5'/3'-nucleotidase: CUC76_20730; 5'-deoxynucleotidase: CUC76_22960; pyrimidine 5'-nucleotidase: CUC76_11830; 5'-nucleotidase / UDP-sugar diphosphatase: ushA.
  Deoxyuridine => dUMP. ATP + Deoxyuridine <=> ADP + dUMP (R02099, EC 2.7.1.21). Catalysed by thymidine kinase: CUC76_25480.
  Deoxyuridine <=> Uracil. Deoxyuridine + Orthophosphate <=> Uracil + 2-Deoxy-D-ribose 1-phosphate (R02484, EC 2.4.2.3, 2.4.2.4). Catalysed by uridine phosphorylase: CUC76_14475; thymidine phosphorylase: deoA (CUC76_11790).
  dTMP => Thymidine. dTMP + H2O <=> Thymidine + Orthophosphate (R01569, EC 3.1.3.5, 3.1.3.89, 3.1.3.-). Catalysed by 5'-nucleotidase: CUC76_07900; 5'/3'-nucleotidase: CUC76_20730; 5'-deoxynucleotidase: CUC76_22960; pyrimidine 5'-nucleotidase: CUC76_11830; 5'-nucleotidase / UDP-sugar diphosphatase: ushA.
  Thymidine => dTMP. ATP + Thymidine <=> ADP + dTMP (R01567, EC 2.7.1.21). Catalysed by thymidine kinase: CUC76_25480.
  dTMP => Thymine. dTMP + H2O <=> Thymine + 2-Deoxy-D-ribose 1-phosphate (R12956, EC 3.2.2.10). Catalysed by pyrimidine/purine-5'-nucleotide nucleosidase: CUC76_20565.
  Thymidine <=> Thymine + 2-Deoxy-D-ribose 1-phosphate. Thymidine + Orthophosphate <=> Thymine + 2-Deoxy-D-ribose 1-phosphate (R01570, EC 2.4.2.2, 2.4.2.4). Catalysed by thymidine phosphorylase: deoA; purine/pyrimidine-nucleoside phosphorylase: CUC76_09915.
  dTTP => dTMP. dTTP + H2O <=> dTMP + Diphosphate (R11323, EC 3.6.1.9, 3.6.1.-). Catalysed by nucleoside triphosphate diphosphatase: CUC76_20630; nucleoside triphosphate pyrophosphatase: CUC76_18030.
  Ureidoacrylate => Aminoacrylate + Carbamate. Ureidoacrylate + H2O <=> Aminoacrylate + Carbamate (R09980, EC 3.5.1.110). Catalysed by ureidoacrylate peracid hydrolase: rutB.
  UTP => UMP. UTP + H2O <=> UMP + Diphosphate (R00662, EC 3.6.1.9, 3.6.1.-). Catalysed by nucleoside triphosphate diphosphatase: CUC76_20630; nucleoside triphosphate pyrophosphatase: CUC76_18030; UTP pyrophosphatase: CUC76_18690.
  UTP => dUTP. UTP + Formate <=> dUTP + CO2 + H2O (R11635, EC 1.1.98.6). Catalysed by ribonucleoside-triphosphate reductase (formate): CUC76_12830.
  CTP => CMP. CTP + H2O <=> CMP + Diphosphate (R00515, EC 3.6.1.65, 3.6.1.9, 3.6.1.-). Catalysed by nucleoside triphosphate diphosphatase: CUC76_20630; nucleoside triphosphate pyrophosphatase: CUC76_18030; (d)CTP diphosphatase: CUC76_04640.
  CMP => Cytosine. CMP + H2O <=> Cytosine + D-Ribose 5-phosphate (R00510, EC 3.2.2.10). Catalysed by pyrimidine/purine-5'-nucleotide nucleosidase: CUC76_20565.
  Cytosine => Uracil. Cytosine + H2O <=> Uracil + Ammonia (R00974, EC 3.5.4.1). Catalysed by cytosine/creatinine deaminase: CUC76_00855, CUC76_08240, CUC76_17510.
  Cytosine <=> Cytidine. Cytidine + Orthophosphate <=> Cytosine + alpha-D-Ribose 1-phosphate (R02296, EC 2.4.2.2). Catalysed by purine/pyrimidine-nucleoside phosphorylase: CUC76_09915.
  Cytidine => CMP. ATP + Cytidine <=> ADP + CMP (R00513, EC 2.7.1.48). Catalysed by uridine kinase: CUC76_23890.
  CMP => Cytidine. CMP + H2O <=> Cytidine + Orthophosphate (R00511, EC 3.1.3.5, 3.1.3.-). Catalysed by 5'-nucleotidase: CUC76_07900; 5'/3'-nucleotidase: CUC76_20730; pyrimidine 5'-nucleotidase: CUC76_11830; 5'-nucleotidase / UDP-sugar diphosphatase: ushA.
  Cytidine => CMP. UTP + Cytidine <=> UDP + CMP (R00516). Catalysed by uridine kinase: CUC76_23890.
  CMP <=> CDP. ATP + CMP <=> ADP + CDP (R00512, EC 2.7.4.25). Catalysed by CMP/dCMP kinase: cmk (CUC76_06615).
  dCTP => dCMP. dCTP + H2O <=> dCMP + Diphosphate (R01668, EC 3.6.1.65). Catalysed by (d)CTP diphosphatase: CUC76_04640.
  dCMP => Deoxycytidine. dCMP + H2O <=> Deoxycytidine + Orthophosphate (R01664, EC 3.1.3.5, 3.1.3.89, 3.1.3.-). Catalysed by 5'-nucleotidase: CUC76_07900; 5'/3'-nucleotidase: CUC76_20730; 5'-deoxynucleotidase: CUC76_22960; pyrimidine 5'-nucleotidase: CUC76_11830; 5'-nucleotidase / UDP-sugar diphosphatase: ushA.
  dCMP <=> dCDP. ATP + dCMP <=> ADP + dCDP (R01665, EC 2.7.4.25). Catalysed by CMP/dCMP kinase: cmk.
  2'-Deoxy-5-hydroxymethylcytidine-5'-diphosphate => 2'-Deoxy-5-hydroxymethylcytidine-5'-triphosphate. 2'-Deoxy-5-hydroxymethylcytidine-5'-diphosphate + ATP <=> 2'-Deoxy-5-hydroxymethylcytidine-5'-triphosphate + ADP (R00139, EC 2.7.4.6). Catalysed by nucleoside-diphosphate kinase: CUC76_22135.
  Deoxycytidine => Deoxyuridine. Deoxycytidine + H2O <=> Deoxyuridine + Ammonia (R02485, EC 3.5.4.5). Catalysed by cytidine deaminase: CUC76_23535.
  dCTP => dUTP. dCTP + H2O <=> dUTP + Ammonia (R02325, EC 3.5.4.13). Catalysed by dCTP deaminase: CUC76_23895.
  Cytidine => CMP. GTP + Cytidine <=> GDP + CMP (R00517, EC 2.7.1.48). Catalysed by uridine kinase: CUC76_23890.
  Cytidine => CMP. dATP + Cytidine <=> dADP + CMP (R01548). Catalysed by uridine kinase: CUC76_23890.
  Cytidine => Uridine. Cytidine + H2O <=> Uridine + Ammonia (R01878, EC 3.5.4.5). Catalysed by cytidine deaminase: CUC76_23535.
  Cytidine => CMP. dGTP + Cytidine <=> dGDP + CMP (R02091). Catalysed by uridine kinase: CUC76_23890.
  Cytidine => Cytosine. Cytidine + H2O <=> Cytosine + D-Ribose (R02137, EC 3.2.2.8). Catalysed by pyrimidine-specific ribonucleoside hydrolase: CUC76_01560; non-specific riboncleoside hydrolase: CUC76_11555.
  Cytidine => CMP. dCTP + Cytidine <=> dCDP + CMP (R02371). Catalysed by uridine kinase: CUC76_23890.
  Cytidine => CMP. dUTP + Cytidine <=> dUDP + CMP (R02372). Catalysed by uridine kinase: CUC76_23890.
  CTP => dCTP. CTP + Formate <=> dCTP + CO2 + H2O (R11636, EC 1.1.98.6). Catalysed by ribonucleoside-triphosphate reductase (formate): CUC76_12830.
  5-Methylcytosine => Thymine. 5-Methylcytosine + H2O <=> Thymine + Ammonia (R01411, EC 3.5.4.1). Catalysed by cytosine/creatinine deaminase: CUC76_00855, CUC76_08240, CUC76_17510.
  2',3'-Cyclic UMP => 3'-UMP. 2',3'-Cyclic UMP + H2O <=> 3'-UMP (R03538, EC 3.1.4.16). Catalysed by 2',3'-cyclic-nucleotide 2'-phosphodiesterase / 3'-nucleotidase: cpdB (CUC76_13020).
  3'-UMP => Uridine. 3'-UMP + H2O <=> Uridine + Orthophosphate (R01877, EC 3.1.3.6). Catalysed by 2',3'-cyclic-nucleotide 2'-phosphodiesterase / 3'-nucleotidase: cpdB; 5'/3'-nucleotidase: CUC76_20730.
  2',3'-Cyclic CMP => 3'-CMP. 2',3'-Cyclic CMP + H2O <=> 3'-CMP (R03929, EC 3.1.4.16). Catalysed by 2',3'-cyclic-nucleotide 2'-phosphodiesterase / 3'-nucleotidase: cpdB.
  3'-CMP => Cytidine. 3'-CMP + H2O <=> Cytidine + Orthophosphate (R02370, EC 3.1.3.6). Catalysed by 2',3'-cyclic-nucleotide 2'-phosphodiesterase / 3'-nucleotidase: cpdB; 5'/3'-nucleotidase: CUC76_20730.

[Modules complete in this genome]
  De novo pyrimidine biosynthesis, glutamine (+ PRPP) => UMP (M00051)
  Pyrimidine ribonucleotide biosynthesis, UMP => UDP/UTP,CDP/CTP (M00052)
  Deoxyribonucleotide biosynthesis, ADP/GDP/CDP/UDP => dATP/dGTP/dCTP/dUTP (M00053)
  Pyrimidine deoxyribonucleotide biosynthesis, UDP => dTTP (M00938)
  Pyrimidine degradation, uracil => 3-hydroxypropanoate (M00939)
